Organism: Nelumbo nucifera
Source: SacredlotusCyc enzyme list, placed on PMN pathways by enzyme name (computationally predicted pathway/genome database)

Reactions in order:
1. geranyl diphosphate => (+)-bornyl-diphosphate (EC 5.5.1.8)
   no enzyme is linked to this step in the database
2. (+)-bornyl-diphosphate + H2O => (+)-borneol + diphosphate (EC 3.1.3)
   no enzyme is linked to this step in the database
3. (+)-borneol + NAD+ => (+)-camphor + NADH + H+ (EC 1.1.1.198)
   enzyme: (+)-borneol dehydrogenase, encoded by LOC104601347, LOC104601348, LOC104589579, LOC104589588, LOC104590008

Genes (5): LOC104601347, LOC104601348, LOC104589579, LOC104589588, LOC104590008

Pathway name: (+)-camphor biosynthesis

Identifier: PWY-6990
Synonyms: (R)-camphor biosynthesis
Pathway class: Camphor Biosynthesis
Linked pathways: geranyl diphosphate -> geranyl diphosphate biosynthesis
Evidence in the reference record: computational

Summary (from the reference record of this pathway):
Camphor is a bicyclic monoterpene with a characteristic pungent odor and taste. Two enantiomers occur naturally - (+)-camphor, which is produced by several trees, including the camphor tree (Cinnamomum camphora), and (-)-camphor, which is found in essential oils of several plants (see (-)-camphor biosynthesis). (+)-camphor is one of the major components of the volatile oil of sage (Salvia officinalis), where it appears to function as a phytotoxin inhibiting the growth of competing grasses. Immature sage leaves synthesize and accumulate camphor most rapidly, and the camphor content of the leaves increases as they expand [PMID 16661761]. The first proposal for a pathway for (+)-camphor biosynthesis suggested that neryl diphosphate was converted to (+)-borneol, which was then dehydrogenated to camphor [PMID 10906]. Subsequent studies showed that a cyclic pyrophosphate intermediate was involved [PMID 921300] and that the preferred precursor was geranyl diphosphate, rather than neryl diphosphate [PMID 42356], leading to the pathway described here. The first pathway enzyme to be partially purifed and characterized was (+)-borneol dehydrogenase, which catalyzes the last step in the pathway [PMID 677891]. This was followed by a partial purification of (+)-bornyl-diphosphate diphosphatase [PMID 42357] and (+)-bornyl diphosphate synthase [PMID 42356, 9614092].
